Organism: Zosterops borbonicus. Proteins placed by automatic annotation (unreviewed entries).

Other members. Genes: HGM15179_013987 (A0A8K1G7J0), HGM15179_012265 (A0A8K1GA57), HGM15179_013714 (A0A8K1LH03), HGM15179_013383 (A0A8K1LHA4)

Pathway: oxidative phosphorylation (energy metabolism) in Zosterops borbonicus.
